Trehalose biosynthesis in Methylobacterium nodulans ORS 2060

Class: Glycan biosynthesis. Proteins placed by automatic annotation (unreviewed entries).

Member: trehalose-phosphatase (EC 3.1.3.12). Genes: Mnod_0220 (B8I9L1)
  alpha,alpha-trehalose 6-phosphate + H2O = alpha,alpha-trehalose + phosphate [RHEA:23420]
Other members. Genes: Mnod_7549 (B8IPJ3)
